A KEGG organism pathway
Organism: Alkalitalea saponilacus (Prokaryotes > Bacteria > Bacteroidota > Alkalitalea)
The steps and any description are KEGG's general ones. This genome's genes are matched to them by orthology.
Only part of this genome's gene assignments is listed here.

Reactions:
Lactosylceramide => Glucosylceramide. Lactosylceramide + H2O <=> Glucosylceramide + D-Galactose (R03355, EC 3.2.1.23). Catalysed by beta-galactosidase: CDL62_00670, CDL62_00985, CDL62_01870, CDL62_02035, CDL62_05925, CDL62_05995, CDL62_06165, CDL62_06330, CDL62_12340, CDL62_13650, CDL62_13685.
Gangliotriaosylceramide-II3 sulfate => Lactosylceramide sulfate. Gangliotriaosylceramide-II3 sulfate + H2O <=> Lactosylceramide sulfate + N-Acetyl-D-galactosamine (R12963, EC 3.2.1.52). Catalysed by hexosaminidase: CDL62_14210.
Globoside => alpha-D-Galactosyl-(1->4)-beta-D-galactosyl-(1->4)-beta-D-glucosyl-(1<->1)-ceramide. alpha-D-Galactosyl-(1->4)-beta-D-galactosyl-(1->4)-beta-D-glucosyl-(1<->1)-ceramide + N-Acetyl-D-galactosamine <=> Globoside + H2O (R04184, EC 3.2.1.52). Catalysed by hexosaminidase: CDL62_14210.
N-Acetyl-D-galactosaminyl-(N-acetylneuraminyl)-D-galactosyl-D-glucosylceramide => GM3. N-Acetyl-D-galactosaminyl-(N-acetylneuraminyl)-D-galactosyl-D-glucosylceramide + H2O <=> GM3 + N-Acetyl-D-galactosamine (R04586, EC 3.2.1.52). Catalysed by hexosaminidase: CDL62_14210.
GA2 => Lactosylceramide. GA2 + H2O <=> Lactosylceramide + N-Acetyl-D-galactosamine (R03492, EC 3.2.1.52). Catalysed by hexosaminidase: CDL62_14210.

This pathway is Sphingolipid metabolism - Alkalitalea saponilacus.
KEGG pathway asx00600
Class: Metabolism > Lipid metabolism
